Folate biosynthesis - Anaplasma centrale
KEGG pathway acn00790
Organism: Anaplasma centrale (Prokaryotes > Bacteria > Alphaproteobacteria > Anaplasma)
Genes are placed on KEGG's reference pathway by orthology. The organism may not use every step.
Class: Metabolism > Metabolism of cofactors and vitamins

## Tetrahydrofolate biosynthesis, GTP => THF (module M00126, partly present)
1) GTP => Formamidopyrimidine nucleoside triphosphate. GTP + H2O <=> Formamidopyrimidine nucleoside triphosphate (R00428, EC 3.5.4.16). Catalysed by GTP cyclohydrolase IA: folE (ACIS_00695).
2) Formamidopyrimidine nucleoside triphosphate => 2,5-Diaminopyrimidine nucleoside triphosphate. Formamidopyrimidine nucleoside triphosphate + H2O <=> 2,5-Diaminopyrimidine nucleoside triphosphate + Formate (R05046, EC 3.5.4.16). Catalysed by GTP cyclohydrolase IA: folE.
3) 2,5-Diaminopyrimidine nucleoside triphosphate <=> 2,5-Diamino-6-(5'-triphosphoryl-3',4'-trihydroxy-2'-oxopentyl)-amino-4-oxopyrimidine (R05048, EC 3.5.4.16). Catalysed by GTP cyclohydrolase IA: folE.
4) 2,5-Diamino-6-(5'-triphosphoryl-3',4'-trihydroxy-2'-oxopentyl)-amino-4-oxopyrimidine => 7,8-Dihydroneopterin 3'-triphosphate. 7,8-Dihydroneopterin 3'-triphosphate + H2O <=> 2,5-Diamino-6-(5'-triphosphoryl-3',4'-trihydroxy-2'-oxopentyl)-amino-4-oxopyrimidine (R04639, EC 3.5.4.16). Catalysed by GTP cyclohydrolase IA: folE.
5) 7,8-Dihydroneopterin 3'-triphosphate => Dihydroneopterin phosphate. Reaction R04638. No gene is listed for this step.
6) Dihydroneopterin phosphate => 7,8-Dihydroneopterin. Reaction R04621. No gene is listed for this step.
7) 7,8-Dihydroneopterin => 6-(Hydroxymethyl)-7,8-dihydropterin. 7,8-Dihydroneopterin <=> Glycolaldehyde + 6-(Hydroxymethyl)-7,8-dihydropterin (R03504, EC 4.1.2.25). Catalysed by 7,8-dihydroneopterin aldolase/epimerase/oxygenase: folB (ACIS_00746).
8) 6-(Hydroxymethyl)-7,8-dihydropterin => 6-Hydroxymethyl-7,8-dihydropterin diphosphate. ATP + 6-(Hydroxymethyl)-7,8-dihydropterin <=> AMP + 6-Hydroxymethyl-7,8-dihydropterin diphosphate (R03503, EC 2.7.6.3). Catalysed by 2-amino-4-hydroxy-6-hydroxymethyldihydropteridine diphosphokinase: ACIS_00365.
9) From the product of step 7: 6-(Hydroxymethyl)-7,8-dihydropterin => Dihydropteroate. 6-(Hydroxymethyl)-7,8-dihydropterin + 4-Aminobenzoate <=> Dihydropteroate + H2O (R03066, EC 2.5.1.15). Catalysed by dihydropteroate synthase: folP (ACIS_00406).
10) From the product of step 8: 6-Hydroxymethyl-7,8-dihydropterin diphosphate => Dihydropteroate. 6-Hydroxymethyl-7,8-dihydropterin diphosphate + 4-Aminobenzoate <=> Diphosphate + Dihydropteroate (R03067, EC 2.5.1.15). Catalysed by dihydropteroate synthase: folP.
11) Dihydropteroate => Dihydrofolate. ATP + Dihydropteroate + L-Glutamate <=> ADP + Orthophosphate + Dihydrofolate (R02237, EC 6.3.2.12, 6.3.2.17). Catalysed by dihydrofolate synthase / folylpolyglutamate synthase: folC (ACIS_00621).
12) Dihydrofolate <=> Tetrahydrofolate. Reaction R00936 or R00939. No gene is listed for this step.

## Further reactions
- GTP => 2,5-Diamino-6-(5-phospho-D-ribosylamino)pyrimidin-4(3H)-one. GTP + 4 H2O <=> Formate + 2,5-Diamino-6-(5-phospho-D-ribosylamino)pyrimidin-4(3H)-one + 2 Orthophosphate (R00425, EC 3.5.4.25). Catalysed by GTP cyclohydrolase II: ribA (ACIS_00089).
- 7,8-Dihydroneopterin => 7,8-Dihydroxanthopterin. 7,8-Dihydroneopterin + Oxygen <=> 7,8-Dihydroxanthopterin + Formate + Glycolaldehyde (R11037, EC 1.13.11.81). Catalysed by 7,8-dihydroneopterin aldolase/epimerase/oxygenase: folB.
- 7,8-Dihydroneopterin <=> 7,8-Dihydromonapterin (R11073, EC 5.1.99.8). Catalysed by 7,8-dihydroneopterin aldolase/epimerase/oxygenase: folB.
- Tetrahydrofolate <=> THF-L-glutamate. ATP + Tetrahydrofolate + L-Glutamate <=> ADP + Orthophosphate + THF-L-glutamate (R00942, EC 6.3.2.17). Catalysed by dihydrofolate synthase / folylpolyglutamate synthase: folC.
- THF-polyglutamate <=> THF-polyglutamate. ATP + THF-polyglutamate(n) + L-Glutamate <=> ADP + Orthophosphate + THF-polyglutamate(n+1) (R04241, EC 6.3.2.17). Catalysed by dihydrofolate synthase / folylpolyglutamate synthase: folC.
